A KEGG organism pathway
Organism: Mycolicibacterium rufum (Prokaryotes > Bacteria > Actinomycetota > Mycolicibacterium)
Genes are placed on KEGG's reference pathway by orthology. The organism may not use every step.

## Reaction sequence 1 (genes listed for only part of it)
Step 1: Chorismate <=> Isochorismate (R01717, EC 5.4.4.2). Catalysed by isochorismate synthase: MJO55_07795.
Step 2: Isochorismate => 2-Succinyl-5-enolpyruvyl-6-hydroxy-3-cyclohexene-1-carboxylate. Isochorismate + 2-Oxoglutarate <=> 2-Succinyl-5-enolpyruvyl-6-hydroxy-3-cyclohexene-1-carboxylate + CO2 (R08165, EC 2.2.1.9). Catalysed by 2-succinyl-5-enolpyruvyl-6-hydroxy-3-cyclohexene-1-carboxylate synthase: menD (MJO55_03880).
Step 3: 2-Succinyl-5-enolpyruvyl-6-hydroxy-3-cyclohexene-1-carboxylate => (1R,6R)-6-Hydroxy-2-succinylcyclohexa-2,4-diene-1-carboxylate. Reaction R08166. No gene is listed for this step.
Step 4: (1R,6R)-6-Hydroxy-2-succinylcyclohexa-2,4-diene-1-carboxylate => 2-Succinylbenzoate. 2-Succinylbenzoate + H2O <=> (1R,6R)-6-Hydroxy-2-succinylcyclohexa-2,4-diene-1-carboxylate (R04031, EC 4.2.1.113). Catalysed by o-succinylbenzoate synthase: MJO55_03860, MJO55_14670.
Step 5: 2-Succinylbenzoate => 2-Succinylbenzoyl-CoA. ATP + 2-Succinylbenzoate + CoA <=> AMP + Diphosphate + 2-Succinylbenzoyl-CoA (R04030, EC 6.2.1.26). Catalysed by o-succinylbenzoate---CoA ligase: menE (MJO55_03735).
Step 6: 2-Succinylbenzoyl-CoA <=> 1,4-Dihydroxy-2-naphthoyl-CoA. 2-Succinylbenzoyl-CoA <=> 1,4-Dihydroxy-2-naphthoyl-CoA + H2O (R07263, EC 4.1.3.36). Catalysed by naphthoate synthase: MJO55_03785.
Step 7: 1,4-Dihydroxy-2-naphthoyl-CoA => 1,4-Dihydroxy-2-naphthoate. 1,4-Dihydroxy-2-naphthoyl-CoA + H2O <=> 1,4-Dihydroxy-2-naphthoate + CoA (R07262, EC 3.1.2.28). Catalysed by 1,4-dihydroxy-2-naphthoyl-CoA hydrolase: MJO55_14160.
Step 8: 1,4-Dihydroxy-2-naphthoate + all-trans-Polyprenyl diphosphate => Demethylmenaquinol. all-trans-Polyprenyl diphosphate + 1,4-Dihydroxy-2-naphthoate <=> Demethylmenaquinol + Diphosphate + CO2 (R10757, EC 2.5.1.74). Catalysed by 1,4-dihydroxy-2-naphthoate polyprenyltransferase: MJO55_03630.
Step 9: Demethylmenaquinol => Menaquinol. Demethylmenaquinol + S-Adenosyl-L-methionine <=> Menaquinol + S-Adenosyl-L-homocysteine (R09736, EC 2.1.1.163). Catalysed by demethylmenaquinone methyltransferase / 2-methoxy-6-polyprenyl-1,4-benzoquinol methylase: MJO55_03915.

## Further reactions
2-Methoxy-6-all-trans-polyprenyl-1,4-benzoquinol => 5-Methoxy-2-methyl-3-(all-trans-polyprenyl)benzene-1,4-diol. S-Adenosyl-L-methionine + 2-Methoxy-6-all-trans-polyprenyl-1,4-benzoquinol <=> S-Adenosyl-L-homocysteine + 5-Methoxy-2-methyl-3-(all-trans-polyprenyl)benzene-1,4-diol (R09737, EC 2.1.1.201). Catalysed by demethylmenaquinone methyltransferase / 2-methoxy-6-polyprenyl-1,4-benzoquinol methylase: MJO55_03915.
2-Polyprenyl-6-hydroxyphenol => 2-Polyprenyl-6-methoxyphenol. 2-Polyprenyl-6-hydroxyphenol + S-Adenosyl-L-methionine <=> 2-Polyprenyl-6-methoxyphenol + S-Adenosyl-L-homocysteine (R08769, EC 2.1.1.222). Catalysed by 2-polyprenyl-6-hydroxyphenyl methylase / 3-demethylubiquinone-9 3-methyltransferase: MJO55_07305.
3-Demethylubiquinol => Ubiquinol. S-Adenosyl-L-methionine + 3-Demethylubiquinol <=> S-Adenosyl-L-homocysteine + Ubiquinol (R12657, EC 2.1.1.64). Catalysed by 2-polyprenyl-6-hydroxyphenyl methylase / 3-demethylubiquinone-9 3-methyltransferase: MJO55_07305.
Phylloquinone => Phylloquinol. Phylloquinone + NADH + H+ <=> Phylloquinol + NAD+ (R03816, EC 1.6.5.2). Catalysed by NAD(P)H dehydrogenase (quinone): wrbA (MJO55_09565), MJO55_15880.
Menaquinone => Menaquinol. Menaquinone + H+ + NADH <=> Menaquinol + NAD+ (R02964, EC 1.6.5.2). Catalysed by NAD(P)H dehydrogenase (quinone): wrbA, MJO55_15880.
2-Polyprenyl-6-methoxy-1,4-benzoquinone + S-Adenosyl-L-methionine <=> 2-Polyprenyl-3-methyl-6-methoxy-1,4-benzoquinone + S-Adenosyl-L-homocysteine (R08774). Catalysed by demethylmenaquinone methyltransferase / 2-methoxy-6-polyprenyl-1,4-benzoquinol methylase: MJO55_03915.

## Compounds on the reference map, across all species
L-Tyrosine; 4-Hydroxybenzoate; p-Coumaroyl-CoA; Chorismate; Geranyl diphosphate; Geranylgeranyl diphosphate; Ubiquinol; trans-Cinnamate; Homogentisate; 4-Coumarate; Menaquinone; Isochorismate; 3-(4-Hydroxyphenyl)pyruvate; Phylloquinone; alpha-Tocopherol; gamma-Tocopherol; 2-Succinylbenzoate; 4-Hydroxybenzoyl-CoA; 2-Succinylbenzoyl-CoA; Phylloquinol; 1,4-Dihydroxy-2-naphthoate; (R)-3-(4-Hydroxyphenyl)lactate; 4-(beta-D-Glucosyloxy)benzoate; all-trans-Nonaprenyl diphosphate; Phytyl diphosphate; 2-Polyprenylphenol; (1R,6R)-6-Hydroxy-2-succinylcyclohexa-2,4-diene-1-carboxylate; Menaquinol; all-trans-Polyprenyl diphosphate; 4-Hydroxy-3-polyprenylbenzoate; Vitamin K1 epoxide; Spirodilactone; Geranylhydroquinone; 2-Phytyl-1,4-naphthoquinone; delta-Tocopherol; beta-Tocopherol; alpha-Tocotrienol; beta-Tocotrienol; gamma-Tocotrienol; delta-Tocotrienol; 1,4-Dihydroxy-2-naphthoyl-CoA; 2-Methyl-6-phytylquinol; 2,3-Dimethyl-5-phytylquinol; 2-Succinyl-5-enolpyruvyl-6-hydroxy-3-cyclohexene-1-carboxylate; Plastoquinol-9; Futalosine; Dehypoxanthine futalosine; Cyclic dehypoxanthine futalosine; 1,4-Dihydroxy-6-naphthoate; Shikonin; 2-Polyprenyl-6-hydroxyphenol; 2-Polyprenyl-6-methoxyphenol; 3,4-Dihydroxy-5-polyprenylbenzoate; 3-Methoxy-4-hydroxy-5-polyprenylbenzoate; 2-Methyl-6-solanyl-1,4-benzoquinol; Geranyl-hydroxybenzoate; 3''-Hydroxy-geranylhydroquinone; Deoxyshikonin; Dihydroechinofuran; Dihydroshikonofuran; Demethylmenaquinol; 2-Methoxy-6-all-trans-polyprenyl-1,4-benzoquinol; 5-Methoxy-2-methyl-3-(all-trans-polyprenyl)benzene-1,4-diol; 2,3-Epoxymenaquinone; 6-Geranylgeranyl-2-methylbenzene-1,4-diol; 6-Geranylgeranyl-2,3-dimethylbenzene-1,4-diol; 3-[(1-Carboxyvinyl)oxy]benzoate; 6-Amino-6-deoxyfutalosine; Demethylphylloquinol; 3-Demethylubiquinol; 2-Carboxy-1,4-naphthoquinone

The pathway described above: Ubiquinone and other terpenoid-quinone biosynthesis - Mycolicibacterium rufum
KEGG pathway mrf00130
Class: Metabolism > Metabolism of cofactors and vitamins

Ubiquinone (UQ), also called coenzyme Q, and plastoquinone (PQ) are electron carriers in oxidative phosphorylation and photosynthesis, respectively. The quinoid nucleus of ubiquinone is derived from the shikimate pathway; 4-hydroxybenzoate is directly formed from chorismate in bacteria, while it can be formed from either chorismate or tyrosine in yeast. The following biosynthesis of terpenoid moiety involves reactions of prenylation, decarboxylation, and three hydroxylations alternating with three methylations. The order of these reactions are somewhat different between bacteria and yeast. Phylloquinone (vitamin K1), menaquinone (vitamin K2), and tocopherol (vitamin E) are fat-soluble vitamins. Phylloquinone is a compound present in all photosynthetic plants serving as a cofactor for photosystem I-mediated electron transport. Menaquinone is an obligatory component of the electron-transfer pathway in bacteria.

## Related pathways
Oxidative phosphorylation; Phenylalanine, tyrosine and tryptophan biosynthesis; Terpenoid backbone biosynthesis
